L-glutamate degradation IX (via 4-aminobutanoate)

Organism: Fragaria vesca subsp. Vesca
Source: Fvesca_vescaCyc enzyme list, placed on PMN pathways by enzyme name (computationally predicted pathway/genome database)

Identifier: PWY0-1305
Synonyms: glutamate dependent acid resistance; L-glutamate degradation IX (via 4-aminobutyrate)
Pathway class: Acid Resistance; L-glutamate Degradation
Evidence in the reference record: experimental

Reactions in order:
1. L-glutamate + H+ => 4-aminobutanoate + CO2 (EC 4.1.1.15; GLUTDECARBOX-RXN)
   enzyme: glutamate decarboxylase A, encoded by FvH4_4g35930, FvH4_5g18010, FvH4_1g30330

Genes (3): FvH4_4g35930, FvH4_5g18010, FvH4_1g30330
